FAD biosynthesis in Asparagus officinalis

Class: Cofactor biosynthesis. Proteins placed by automatic annotation (unreviewed entries).

Other members. Genes: A4U43_C04F34280 (A0A5P1F698)
